One subsystem of EMBL GEMs Desulfomicrobium escambiense DSM 10707, a genome-scale metabolic model of Desulfomicrobium escambiense DSM 10707: 11 reactions and 7 genes.
The model file names no subsystems; reactions are grouped by the subsystem or pathway that their identifiers have in BiGG, VMH, KEGG or MetaCyc, so a group may be only a fragment of its pathway.

1. Murein D,D-carboxypeptidase (murein5p3p) (periplasm), EC 3.4.16.4
   H2O + Two linked disacharide pentapeptide and tripeptide murein units (uncrosslinked, middle of chain) → D-Alanine + Two linked disacharide tetrapeptide and tripeptide murein units (uncrosslinked, middle of chain)  (periplasm)
   Genes: WP_084435496.1

2. Murein polymerizing transglycosylase
   2 Undecaprenyl-diphospho-N-acetylmuramoyl-(N-acetylglucosamine)-L-ala-D-glu-meso-2,6-diaminopimeloyl-D-ala-D-ala [cytosol] → 2 H+ [cytosol] + 2 Undecaprenyl diphosphate [cytosol] + Two linked disacharide pentapeptide murein units (uncrosslinked, middle of chain) [periplasm]
   Genes: WP_043774561.1 or WP_043774664.1 or WP_084435315.1 or (WP_028577691.1 and WP_043774664.1)

3. Murein crosslinking transpeptidase 1A:(A2pm->D-ala) (periplasm)
   Two linked disacharide pentapeptide murein units (uncrosslinked, middle of chain) → D-Alanine + Two disacharide linked murein units, pentapeptide crosslinked tetrapeptide (A2pm->D-ala) (middle of chain)  (periplasm)
   Genes: WP_028576925.1

4. Murein D,D-carboxypeptidase (murein5px4p) (periplasm), EC 3.4.16.4
   H2O + Two disacharide linked murein units, pentapeptide crosslinked tetrapeptide (A2pm->D-ala) (middle of chain) → D-Alanine + Two disacharide linked murein units, tetrapeptide corsslinked tetrapeptide (A2pm->D-ala) (middle of chain)  (periplasm)
   Genes: WP_084435496.1

5. Murein crosslinking transpeptidase 1B:(A2pm->A2pm) (periplasm)
   Two linked disacharide pentapeptide murein units (uncrosslinked, middle of chain) → D-Alanyl-D-alanine + Two disacharide linked murein units, pentapeptide corsslinked tripeptide (A2pm->A2pm) (middle of chain)  (periplasm)
   Genes: WP_028576925.1

6. Murein L,D-carboxypeptidase (murein5px3p) (periplasm), EC 3.4.17.13
   H2O + Two disacharide linked murein units, pentapeptide corsslinked tripeptide (A2pm->A2pm) (middle of chain) → D-Alanyl-D-alanine + Two disacharide linked murein units, tripeptide crosslinked tripeptide (A2pm->A2pm) (middle of chain)  (periplasm)

7. Murein D,D-carboxypeptidase (murein5p5p) (periplasm), EC 3.4.16.4
   H2O + Two linked disacharide pentapeptide murein units (uncrosslinked, middle of chain) → D-Alanine + Two linked disacharide pentapeptide and tetrapeptide murein units (uncrosslinked, middle of chain)  (periplasm)
   Genes: WP_084435496.1

8. Murein D,D-carboxypeptidase (murein5p4p) (periplasm), EC 3.4.16.4
   H2O + Two linked disacharide pentapeptide and tetrapeptide murein units (uncrosslinked, middle of chain) → D-Alanine + Two linked disacharide tetrapeptide murein units (uncrosslinked, middle of chain)  (periplasm)
   Genes: WP_084435496.1

9. Murein polymerizing transglycosylase 2 (three linked units)
   Undecaprenyl-diphospho-N-acetylmuramoyl-(N-acetylglucosamine)-L-ala-D-glu-meso-2,6-diaminopimeloyl-D-ala-D-ala [cytosol] + Two linked disacharide pentapeptide murein units (uncrosslinked, middle of chain) [periplasm] → H+ [cytosol] + Undecaprenyl diphosphate [cytosol] + Three linked disacharide pentapeptide murein units (uncrosslinked, middle of chain) [periplasm]
   Genes: WP_043774664.1 or WP_084435418.1 or (WP_028577691.1 and WP_043774664.1)

10. Murein crosslinking transpeptidase 1A:(A2pm->D-ala) (periplasm)
   Three linked disacharide pentapeptide murein units (uncrosslinked, middle of chain) → 2 D-Alanine + Three disacharide linked murein units (pentapeptide crosslinked tetrapeptide (A2pm->D-ala) tetrapeptide corsslinked tetrapeptide (A2pm->D-ala)) (middle of chain)  (periplasm)
   Genes: WP_028576925.1

11. Murein D,D-carboxypeptidase (murein5px4px4p) (periplasm), EC 3.4.16.4
   H2O + Three disacharide linked murein units (pentapeptide crosslinked tetrapeptide (A2pm->D-ala) tetrapeptide corsslinked tetrapeptide (A2pm->D-ala)) (middle of chain) → D-Alanine + Three disacharide linked murein units (tetrapeptide crosslinked tetrapeptide (A2pm->D-ala) & tetrapeptide corsslinked tetrapeptide (A2pm->D-ala)) (middle of chain)  (periplasm)
   Genes: WP_084435496.1

Genes: WP_028576925.1, WP_084435496.1, WP_043774561.1, WP_043774664.1, WP_084435315.1, WP_028577691.1, WP_084435418.1

Subsystem: Murein Biosynthesis